Acetyl-CoA biosynthesis in Sulfurimonas sediminis

Class: Metabolic intermediate biosynthesis. Proteins placed by automatic annotation (unreviewed entries).

Sub-pathway: acetyl-CoA from acetate
Step 1 of 2: acetate kinase (EC 2.7.2.1). Genes: ackA (FJR45_03585, A0A7M1B059)
  acetate + ATP = acetyl phosphate + ADP [RHEA:11352]
Step 2 of 2: phosphate acetyltransferase (EC 2.3.1.8). Genes: FJR45_03580 (A0A7M1B337)
  acetyl-CoA + phosphate = acetyl phosphate + CoA [RHEA:19521]
